Fatty Acid Oxidation (SMP0374151)

Organism: Bacteroides massiliensis
Category: Metabolite Pathway / Metabolic
Propagated by homology from SMP0000781

Summary:
Fatty acid oxidation is also known as beta-oxidation. The fatty acid oxidation pathway converts fatty acids into acetyl-CoA under both anaerobic and aerobic conditions. Enzymes in this pathway can process short and long chain fatty acids, both starting the conversion of acyl-CoA to enoyl-CoA. The pathway continues in a cycle, each turn removing two carbon atoms from the input acyl-CoA to produce acetyl-CoA and NADH. Fatty acids are an important source of energy because they can be reduced due to their anhydrous properties. In addition, fatty acid oxidation yields more energy when compared to carbohydrates.

Compounds and other labels in the diagram:
(3S)-3-hydroxyacyl-CoA ; a 2,3,4- saturated fatty acid; a 2,3,4-saturated fatty acyl CoA ; a 3-oxoacyl-CoA ; Acetyl-CoA; Adenosine monophosphate; Adenosine triphosphate; an oxidized electron-transfer flavoprotein ; a trans-2-enoyl-CoA ; Coenzyme A; Hydrogen Ion; NAD; NADH; Pyrophosphate; Reduced electron-transfer flavoprotein; Water